Organism: Actinocatenispora thailandica. Proteins placed by automatic annotation (unreviewed entries).

Sub-pathway: L-homocysteine from S-adenosyl-L-homocysteine
Step 1 of 1: adenosylhomocysteinase (EC 3.13.2.1). Genes: ahcY_2 (Athai_38290, A0A7R7DRD2), ahcY_1 (Athai_38220, A0A7R7HYK1)
  S-adenosyl-L-homocysteine + H2O = L-homocysteine + adenosine [RHEA:21708]

Pathway: L-homocysteine biosynthesis (amino-acid biosynthesis) in Actinocatenispora thailandica.
